Organism: Homo sapiens
Evidence: text mining, prediction, high-throughput screens or automatic expansion of pathway diagrams; not curated as such by hand

Text-mined or predicted regulation:
1. Transcription factors without a cited paper, each regulates transcription of [this gene product]: CEBPA, CTCF, EGR1, ETS1, HNF4A [PAZAR, DoRothEA confidence D]; EP300 [ENCODE-distal]; STAT1 [ARACNe-GTEx, PAZAR, DoRothEA confidence D]

Target: PDHB
Identifier: P11177
Protein name: Pyruvate dehydrogenase E1 component subunit beta, mitochondrial